# Fructose and mannose metabolism - Shewanella cyperi
KEGG pathway scyp00051
Organism: Shewanella cyperi (Prokaryotes > Bacteria > other Gammaproteobacteria > Shewanella)
Projected from a reference pathway through KEGG orthologs, so not all of it need apply to this organism.
Only part of this genome's gene assignments is listed here.
Class: Metabolism > Carbohydrate metabolism

Reactions:
  D-Mannose 6-phosphate <=> D-Mannose 1-phosphate (R01818, EC 5.4.2.8). Catalysed by phosphomannomutase: JYB88_06065.
  D-Fructose => D-Fructose 6-phosphate. ATP + D-Fructose <=> ADP + D-Fructose 6-phosphate (R00760, EC 2.7.1.4). Catalysed by fructokinase: mak (JYB88_05840), mak (JYB88_11580).
  D-Fructose 1,6-bisphosphate => D-Fructose 6-phosphate. D-Fructose 1,6-bisphosphate + H2O <=> D-Fructose 6-phosphate + Orthophosphate (R00762, EC 3.1.3.11). Catalysed by fructose-1,6-bisphosphatase I: JYB88_02500.
  D-Glyceraldehyde 3-phosphate <=> Glycerone phosphate (R01015, EC 5.3.1.1). Catalysed by triosephosphate isomerase (TIM): JYB88_04365.
  D-Mannitol 1-phosphate <=> Mannitol. D-Mannitol 1-phosphate + H2O <=> Mannitol + Orthophosphate (R02167, EC 3.1.3.22). Catalysed by mannitol-1-/sugar-/sorbitol-6-/2-deoxyglucose-6-phosphatase: hxpB (JYB88_16335).
